Target: Vamp2
Organism: Mus musculus (translated from human by orthology)
Evidence: text mining, prediction, high-throughput screens or automatic expansion of pathway diagrams; not curated as such by hand
Identifier: P63044
Protein name: Vesicle-associated membrane protein 2

Text-mined or predicted regulation:
- Hsf1 (Heat shock factor protein 1) induces transcription of Vamp2 [ExTRI; PMID 24376402]
- Transcription factors without a cited paper, each regulates transcription of Vamp2: Cebpa, Ctcf, E2f1, Ets1, Fos, Foxa1, Foxp1, Hnf4a, Mitf, Tfap2c [PAZAR, DoRothEA confidence D]; E2f4 [JASPAR, PAZAR, DoRothEA confidence C]; Nr3c1 [ENCODE-proximal]; Znf263 [ARACNe-GTEx, PAZAR, DoRothEA confidence D]